RNA processing > RNA modification > thiolation
Brassica napus, MapMan bin assignment (PLAZA 5.0)

Identifier: 16.5.5
Parent bin: RNA processing > RNA modification
Child terms with annotated genes: RNA processing > RNA modification > thiolation > CTU1-URM1 pathway (24)

RNA processing > RNA modification > thiolation > CTU1-URM1 pathway (24):
- A01p02040
- A02p09860
- A02p22680
- A03p25320
- A04p33960
- A05p04470
- A06p12380
- A07p27230
- A07p41740
- A07p44350
- A10p12400
- C01p02220
- C01p17180
- C02p16390
- C02p36310
- C03p30210
- C03p82980
- C04p05180
- C05p14650
- C06p30000
- C06p50120
- C06p53140
- C07p62070
- C09p45860
